Organism: Solanum lycopersicum
Source: MapMan bin assignment (MapMan store resource 539)

Biosynthesis (17):
- LOC101243911 (cellulose synthase-like protein D3)
- LOC101245618 (glucomannan 4-beta-mannosyltransferase 2)
- LOC101246437 (glucomannan 4-beta-mannosyltransferase 2-like)
- LOC101247596 (cellulose synthase-like protein D3)
- LOC101249747 (cellulose synthase-like protein D3)
- LOC101249758 (cellulose synthase-like protein D4)
- LOC101253644 (glucomannan 4-beta-mannosyltransferase 9)
- LOC101254142 (cellulose synthase-like protein D4)
- LOC101261246 (protein MANNAN SYNTHESIS-RELATED 1-like)
- LOC101261522 (cellulose synthase-like protein D1)
- LOC101262342 (glucomannan 4-beta-mannosyltransferase 1-like)
- LOC101262856 (cellulose synthase-like protein D5)
- LOC101263823 (protein MANNAN SYNTHESIS-RELATED 2)
- LOC101264271 (glucomannan 4-beta-mannosyltransferase 9)
- LOC101266283 (glycosyltransferase 6-like)
- LOC101267312 (glucomannan 4-beta-mannosyltransferase 9-like)
- Solyc03g043920

Modification and degradation (16):
- MAN2 (mannan endo-1,4-beta-mannosidase 2)
- LOC101264677 (mannan endo-1,4-beta-mannosidase 2)
- LOC101261972 (mannan endo-1,4-beta-mannosidase 6)
- LOC101265391 (mannan endo-1,4-beta-mannosidase 7)
- LOC101245376 (mannan endo-1,4-beta-mannosidase 2)
- LOC112940464 (uncharacterized LOC112940464)
- LOC101267232 (mannan endo-1,4-beta-mannosidase 7-like)
- MAN3 (mannan endo-1,4-beta-mannosidase 3)
- LOC138349158 (mannan endo-1,4-beta-mannosidase 5-like)
- Solyc10g009590
- Man4 (mannan endo-1,4-beta-mannosidase)
- Solyc06g150126
- LOC101262642 (protein trichome birefringence-like 23)
- LOC101255355 (mannan endo-1,4-beta-mannosidase 6)
- LOC101254023 (mannan endo-1,4-beta-mannosidase 4-like)
- MAN1 (mannan endo-1,4-beta-mannosidase 1)

MapMan bin: Cell wall organisation > hemicellulose > heteromannan
Identifier: 21.2.3
Parent bin: Cell wall organisation > hemicellulose
Child terms with annotated genes: Cell wall organisation > hemicellulose > heteromannan > biosynthesis (17); Cell wall organisation > hemicellulose > heteromannan > modification and degradation (16)
